Organism: Prunus mume
Source: PlantRegMap
Method: promoter scan with the factor's binding motif, no further support

Genes with the motif in their promoter (866):
LOC103318576, LOC103318630, LOC103318673, LOC103318749, LOC103318764, LOC103318795, LOC103318834, LOC103318842, LOC103318881, LOC103318938, LOC103319036, LOC103319051, LOC103319089, LOC103319199, LOC103319212, LOC103319225, LOC103319233, LOC103319300, LOC103319390, LOC103319413, LOC103319415, LOC103319422, LOC103319429, LOC103319443, LOC103319446,
LOC103319468, LOC103319492, LOC103319497, LOC103319502, LOC103319511, LOC103319564, LOC103319605, LOC103319617, LOC103319619, LOC103319645, LOC103319670, LOC103319710, LOC103319759, LOC103319800, LOC103319814, LOC103319825, LOC103319840, LOC103319860, LOC103320024, LOC103320072, LOC103320110, LOC103320148, LOC103320230, LOC103320250, LOC103320386,
LOC103320400, LOC103320406, LOC103320413, LOC103320440, LOC103320442, LOC103320488, LOC103320537, LOC103320560, LOC103320587, LOC103320589, LOC103320599, LOC103320706, LOC103320711, LOC103320752, LOC103320812, LOC103320825, LOC103320860, LOC103320862, LOC103320917, LOC103320956, LOC103321012, LOC103321069, LOC103321079, LOC103321109, LOC103321126,
LOC103321144, LOC103321145, LOC103321171, LOC103321180, LOC103321188, LOC103321257, LOC103321272, LOC103321305, LOC103321348, LOC103321364, LOC103321381, LOC103321477, LOC103321494, LOC103321535, LOC103321563, LOC103321583, LOC103321602, LOC103321615, LOC103321621, LOC103321656, LOC103321659, LOC103321670, LOC103321697, LOC103321742, LOC103321769,
LOC103321805, LOC103321806, LOC103321813, LOC103321835, LOC103321876, LOC103321906, LOC103321921, LOC103321967, LOC103322007, LOC103322011, LOC103322050, LOC103322078, LOC103322086, LOC103322114, LOC103322116, LOC103322124, LOC103322139, LOC103322186, LOC103322195, LOC103322224, LOC103322231, LOC103322234, LOC103322240, LOC103322243, LOC103322305,
LOC103322366, LOC103322413, LOC103322458, LOC103322504, LOC103322550, LOC103322576, LOC103322651, LOC103322658, LOC103322699, LOC103322759, LOC103322766, LOC103322770, LOC103322796, LOC103322814, LOC103322833, LOC103322834, LOC103322873, LOC103322880, LOC103322953, LOC103322961, LOC103322962, LOC103322997, LOC103323016, LOC103323052, LOC103323077,
LOC103323079, LOC103323170, LOC103323200, LOC103323203, LOC103323208, LOC103323260, LOC103323279, LOC103323307, LOC103323327, LOC103323332, LOC103323333, LOC103323341, LOC103323370, LOC103323421, LOC103323432, LOC103323447, LOC103323488, LOC103323533, LOC103323564, LOC103323647, LOC103323687, LOC103323688, LOC103323698, LOC103323730, LOC103323767,
LOC103323768, LOC103323772, LOC103323797, LOC103323925, LOC103323958, LOC103323959, LOC103324036, LOC103324106, LOC103324139, LOC103324140, LOC103324189, LOC103324193, LOC103324220, LOC103324277, LOC103324328, LOC103324329, LOC103324404, LOC103324431, LOC103324451, LOC103324489, LOC103324515, LOC103324519, LOC103324592, LOC103324597, LOC103324661,
LOC103324711, LOC103324714, LOC103324715, LOC103324716, LOC103324725, LOC103324746, LOC103324766, LOC103324771, LOC103324778, LOC103324780, LOC103324803, LOC103324922, LOC103324986, LOC103324989, LOC103325019, LOC103325021, LOC103325023, LOC103325026, LOC103325048, LOC103325068, LOC103325114, LOC103325138, LOC103325153, LOC103325188, LOC103325218,
LOC103325249, LOC103325258, LOC103325349, LOC103325357, LOC103325359, LOC103325385, LOC103325396, LOC103325409, LOC103325468, LOC103325470, LOC103325475, LOC103325596, LOC103325604, LOC103325646, LOC103325682, LOC103325689, LOC103325702, LOC103325728, LOC103325898, LOC103325991, LOC103325994, LOC103326061, LOC103326066, LOC103326198, LOC103326230,
LOC103326247, LOC103326297, LOC103326312, LOC103326360, LOC103326433, LOC103326436, LOC103326462, LOC103326478, LOC103326499, LOC103326500, LOC103326501, LOC103326560, LOC103326567, LOC103326569, LOC103326629, LOC103326642, LOC103326673, LOC103326726, LOC103326738, LOC103326759, LOC103326793, LOC103326905, LOC103326906, LOC103326959, LOC103326995,
LOC103327040, LOC103327064, LOC103327067, LOC103327069, LOC103327083, LOC103327090, LOC103327092, LOC103327099, LOC103327114, LOC103327116, LOC103327119, LOC103327138, LOC103327142, LOC103327163, LOC103327214, LOC103327222, LOC103327228, LOC103327231, LOC103327268, LOC103327273, LOC103327313, LOC103327328, LOC103327377, LOC103327395, LOC103327403,
LOC103327456, LOC103327546, LOC103327625, LOC103327635, LOC103327747, LOC103327775, LOC103327786, LOC103327789, LOC103327886, LOC103327979, LOC103328009, LOC103328026, LOC103328028, LOC103328051, LOC103328092, LOC103328218, LOC103328229, LOC103328238, LOC103328250, LOC103328272, LOC103328370, LOC103328414, LOC103328415, LOC103328480, LOC103328490,
LOC103328494, LOC103328496, LOC103328640, LOC103328654, LOC103328685, LOC103328688, LOC103328695, LOC103328697, LOC103328779, LOC103328796, LOC103328944, LOC103328954, LOC103328969, LOC103328979, LOC103328991, LOC103329025, LOC103329048, LOC103329051, LOC103329058, LOC103329071, LOC103329088, LOC103329339, LOC103329340, LOC103329382, LOC103329407,
LOC103329479, LOC103329514, LOC103329529, LOC103329560, LOC103329609, LOC103329660, LOC103329678, LOC103329679, LOC103329729, LOC103329759, LOC103329865, LOC103329917, LOC103329946, LOC103329947, LOC103329970, LOC103330001, LOC103330020, LOC103330026, LOC103330027, LOC103330119, LOC103330135, LOC103330145, LOC103330162, LOC103330198, LOC103330224,
LOC103330259, LOC103330360, LOC103330426, LOC103330453, LOC103330492, LOC103330494, LOC103330508, LOC103330525, LOC103330537, LOC103330541, LOC103330557, LOC103330596, LOC103330617, LOC103330624, LOC103330628, LOC103330743, LOC103330839, LOC103330848, LOC103330852, LOC103330884, LOC103330885, LOC103330887, LOC103331001, LOC103331049, LOC103331065,
LOC103331081, LOC103331084, LOC103331125, LOC103331149, LOC103331181, LOC103331200, LOC103331210, LOC103331283, LOC103331314, LOC103331370, LOC103331449, LOC103331514, LOC103331521, LOC103331530, LOC103331540, LOC103331547, LOC103331621, LOC103331666, LOC103331673, LOC103331696, LOC103331743, LOC103331793, LOC103331796, LOC103331821, LOC103331913,
LOC103331939, LOC103331966, LOC103332031, LOC103332053, LOC103332055, LOC103332101, LOC103332113, LOC103332144, LOC103332160, LOC103332163, LOC103332182, LOC103332193, LOC103332277, LOC103332306, LOC103332318, LOC103332319, LOC103332323, LOC103332329, LOC103332346, LOC103332359, LOC103332376, LOC103332409, LOC103332473, LOC103332531, LOC103332538,
LOC103332598, LOC103332616, LOC103332650, LOC103332673, LOC103332678, LOC103332692, LOC103332706, LOC103332723, LOC103332741, LOC103332825, LOC103332827, LOC103332865, LOC103333023, LOC103333031, LOC103333080, LOC103333178, LOC103333208, LOC103333228, LOC103333251, LOC103333256, LOC103333285, LOC103333292, LOC103333324, LOC103333330, LOC103333338,
LOC103333343, LOC103333359, LOC103333375, LOC103333391, LOC103333396, LOC103333482, LOC103333484, LOC103333499, LOC103333562, LOC103333633, LOC103333688, LOC103333700, LOC103333773, LOC103333801, LOC103333807, LOC103333863, LOC103333882, LOC103333899, LOC103333916, LOC103333923, LOC103334106, LOC103334123, LOC103334189, LOC103334213, LOC103334228,
LOC103334272, LOC103334303, LOC103334325, LOC103334349, LOC103334371, LOC103334381, LOC103334393, LOC103334413, LOC103334417, LOC103334441, LOC103334489, LOC103334505, LOC103334525, LOC103334566, LOC103334571, LOC103334575, LOC103334576, LOC103334593, LOC103334623, LOC103334630, LOC103334633, LOC103334678, LOC103334689, LOC103334694, LOC103334714,
LOC103334794, LOC103334884, LOC103334899, LOC103335004, LOC103335010, LOC103335069, LOC103335097, LOC103335106, LOC103335131, LOC103335142, LOC103335192, LOC103335210, LOC103335255, LOC103335294, LOC103335295, LOC103335308, LOC103335317, LOC103335351, LOC103335358, LOC103335491, LOC103335531, LOC103335562, LOC103335577, LOC103335610, LOC103335653,
LOC103335685, LOC103335782, LOC103335827, LOC103335848, LOC103335852, LOC103335858, LOC103335882, LOC103335932, LOC103335945, LOC103335947, LOC103335950, LOC103335995, LOC103336015, LOC103336024, LOC103336047, LOC103336049, LOC103336059, LOC103336092, LOC103336188, LOC103336234, LOC103336266, LOC103336271, LOC103336288, LOC103336322, LOC103336354,
LOC103336368, LOC103336422, LOC103336436, LOC103336451, LOC103336470, LOC103336510, LOC103336531, LOC103336540, LOC103336588, LOC103336591, LOC103336614, LOC103336634, LOC103336671, LOC103336747, LOC103336752, LOC103336753, LOC103336756, LOC103336809, LOC103336825, LOC103336845, LOC103336928, LOC103336962, LOC103336970, LOC103336977, LOC103336986,
LOC103336994, LOC103337017, LOC103337022, LOC103337028, LOC103337074, LOC103337085, LOC103337165, LOC103337182, LOC103337196, LOC103337219, LOC103337355, LOC103337393, LOC103337404, LOC103337496, LOC103337506, LOC103337563, LOC103337610, LOC103337673, LOC103337687, LOC103337688, LOC103337720, LOC103337722, LOC103337846, LOC103337857, LOC103337866,
LOC103337898, LOC103337899, LOC103337961, LOC103338090, LOC103338092, LOC103338179, LOC103338183, LOC103338262, LOC103338296, LOC103338317, LOC103338380, LOC103338443, LOC103338480, LOC103338554, LOC103338571, LOC103338577, LOC103338640, LOC103338732, LOC103338744, LOC103338751, LOC103338839, LOC103338870, LOC103338948, LOC103338958, LOC103338973,
LOC103339042, LOC103339044, LOC103339053, LOC103339147, LOC103339230, LOC103339286, LOC103339302, LOC103339384, LOC103339406, LOC103339473, LOC103339541, LOC103339553, LOC103339603, LOC103339799, LOC103339835, LOC103339842, LOC103339858, LOC103339888, LOC103339914, LOC103340017, LOC103340081, LOC103340097, LOC103340139, LOC103340205, LOC103340210,
LOC103340223, LOC103340256, LOC103340271, LOC103340298, LOC103340338, LOC103340354, LOC103340364, LOC103340460, LOC103340482, LOC103340531, LOC103340541, LOC103340551, LOC103340649, LOC103340669, LOC103340777, LOC103340790, LOC103340865, LOC103340878, LOC103340902, LOC103340918, LOC103340923, LOC103340930, LOC103340947, LOC103341013, LOC103341015,
LOC103341016, LOC103341070, LOC103341249, LOC103341303, LOC103341321, LOC103341336, LOC103341359, LOC103341430, LOC103341477, LOC103341497, LOC103341519, LOC103341526, LOC103341528, LOC103341604, LOC103341622, LOC103341643, LOC103341645, LOC103341652, LOC103341688, LOC103341692, LOC103341767, LOC103341777, LOC103341798, LOC103341867, LOC103341877,
LOC103341895, LOC103341924, LOC103341953, LOC103341955, LOC103342120, LOC103342158, LOC103342179, LOC103342181, LOC103342188, LOC103342204, LOC103342223, LOC103342279, LOC103342341, LOC103342342, LOC103342394, LOC103342421, LOC103342443, LOC103342445, LOC103342521, LOC103342526, LOC103342563, LOC103342607, LOC103342630, LOC103342672, LOC103342693,
LOC103342809, LOC103342815, LOC103342823, LOC103342838, LOC103342863, LOC103342969, LOC103342972, LOC103343093, LOC103343194, LOC103343328, LOC103343358, LOC103343370, LOC103343417, LOC103343421, LOC103343436, LOC103343465, LOC103343561, LOC103343576, LOC103343584, LOC103343643, LOC103343662, LOC103343690, LOC103343695, LOC103343723, LOC103343792,
LOC103343804, LOC103343814, LOC103343859, LOC103344009, LOC103344029, LOC103344054, LOC103344065, LOC103344071, LOC103344082, LOC103344097, LOC103344111, LOC103344128, LOC103344137, LOC103344147, LOC103344150, LOC103344154, LOC103344291, LOC103344297, LOC103344313, LOC103344467, LOC103344517, LOC103344538, LOC103344550, LOC103344584, LOC103344604,
LOC103344619, LOC103344632, LOC103344655, LOC107880066, LOC107880126, LOC107880140, LOC107880268, LOC107880276, LOC107880277, LOC107880510, LOC107880513, LOC107880514, LOC107880518, LOC107880527, LOC107880544, LOC107880551, LOC107880645, LOC107880659, LOC107880679, LOC107880695, LOC107880725, LOC107880735, LOC107880786, LOC107880814, LOC107880815,
LOC107880887, LOC107880912, LOC107880948, LOC107880989, LOC107881002, LOC107881017, LOC107881119, LOC107881127, LOC107881149, LOC107881164, LOC107881207, LOC107881235, LOC107881321, LOC107881326, LOC107881329, LOC107881350, LOC107881377, LOC107881383, LOC107881418, LOC107881577, LOC107881611, LOC107881671, LOC107881709, LOC107881743, LOC107881750,
LOC107881806, LOC107881810, LOC107881863, LOC107881946, LOC107881980, LOC107881990, LOC107882013, LOC107882062, LOC107882073, LOC107882079, LOC107882115, TRNAD-GUC, TRNAM-CAU, TRNAN-GUU, TRNAT-AGU, TRNAV-CAC

Regulon: LOC103321312 targets
Product: uncharacterized LOC103321312
